# DNA replication - Bactrocera dorsalis (oriental fruit fly)
KEGG pathway bdr03030
Organism: Bactrocera dorsalis (oriental fruit fly) (Eukaryotes > Animals > Insects > Diptera)
Genes are placed on KEGG's reference pathway by orthology. The organism may not use every step.
Class: Genetic Information Processing > Replication and repair

Genes
mtSSB (105227069): single-stranded DNA-binding protein, mitochondrial [K03111]
105229140: ribonuclease H1 isoform X1 [K03469; EC 3.1.26.4]
105229142: ribonuclease H1 [K03469; EC 3.1.26.4]
RpA-70 (105230989): replication protein A 70 kDa DNA-binding subunit isoform X1 [K07466]
Dna2 (105222969): DNA replication ATP-dependent helicase/nuclease DNA2 [K10742; EC 5.6.2.3, 3.1.-.-]
Fen1 (105224519): flap endonuclease 1 [K04799; EC 3.1.-.-]
DNApol-alpha180 (105231603): DNA polymerase alpha catalytic subunit [K02320; EC 2.7.7.7]
DNApol-alpha73 (105231098): DNA polymerase alpha subunit B [K02321]
DNApol-alpha50 (105224807): DNA primase small subunit [K02684; EC 2.7.7.102]
Prim2 (105232527): DNA primase large subunit [K02685]
PolD1 (105224168): DNA polymerase delta catalytic subunit [K02327; EC 2.7.7.7]
PolD2 (105223952): DNA polymerase delta subunit 2 [K02328]
PolD3 (105221839): DNA polymerase delta subunit 3 [K03504]
DNApol-epsilon255 (105231894): DNA polymerase epsilon catalytic subunit 1 [K02324; EC 2.7.7.7]
DNApol-epsilon58 (105225261): DNA polymerase epsilon subunit 2 [K02325; EC 2.7.7.7]
Chrac-14 (105232015): DNA polymerase epsilon subunit 3 [K02326; EC 2.7.7.7]
PolE4 (105228461): DNA polymerase epsilon subunit 4 [K03506; EC 2.7.7.7]
Mcm2 (105226613): DNA replication licensing factor Mcm2 [K02540; EC 5.6.2.3]
Mcm3 (105232973): DNA replication licensing factor Mcm3 [K02541; EC 5.6.2.3]
dpa (105228957): DNA replication licensing factor MCM4 [K02212; EC 5.6.2.3]
Mcm5 (105230235): DNA replication licensing factor Mcm5 [K02209; EC 5.6.2.3]
Mcm7 (105229089): DNA replication licensing factor Mcm7 [K02210; EC 5.6.2.3]
RPA2 (105233996): replication protein A 32 kDa subunit [K10739]
RPA3 (105223503): uncharacterized protein LOC105223503 [K10740]
Gnf1 (105230222): replication factor C subunit 1 [K10754]
RfC4 (105223184): replication factor C subunit 2 [K10755]
105222338: replication factor C subunit 4 [K10755]
RfC3 (105229466): replication factor C subunit 5 [K10756]
RfC38 (105225910): replication factor C subunit 3 [K10756]
105222317: ribonuclease H2 subunit A [K10743; EC 3.1.26.4]
105227746: ribonuclease H2 subunit B [K10744]
105228173: uncharacterized protein LOC105228173 [K10745]
